Organism: Cyclobacterium amurskyense. Proteins placed by automatic annotation (unreviewed entries).

Sub-pathway: (S)-tetrahydrodipicolinate from L-aspartate
Step 1 of 4: aspartate kinase (EC 2.7.2.4). Genes: CA2015_1741 (A0A0H4PAE3), CA2015_1032 (A0A0H4PBJ7)
  L-aspartate + ATP = 4-phospho-L-aspartate + ADP [RHEA:23776]
Step 1 of 4: aspartate kinase (EC 2.7.2.4); homoserine dehydrogenase (EC 1.1.1.3). Genes: CA2015_0263 (A0A0H4P6H3)
  L-aspartate + ATP = 4-phospho-L-aspartate + ADP [RHEA:23776]
  L-homoserine + NAD(+) = L-aspartate 4-semialdehyde + NADH + H(+) [RHEA:15757]
  L-homoserine + NADP(+) = L-aspartate 4-semialdehyde + NADPH + H(+) [RHEA:15761]
Step 2 of 4: aspartate-semialdehyde dehydrogenase (EC 1.2.1.11). Genes: asd (CA2015_1863, A0A0H4PEQ6)
  L-aspartate 4-semialdehyde + phosphate + NADP(+) = 4-phospho-L-aspartate + NADPH + H(+) [RHEA:24284]
Step 3 of 4: 4-hydroxy-tetrahydrodipicolinate synthase (EC 4.3.3.7). Genes: dapA (CA2015_4297, A0A0H4PYY9)
  L-aspartate 4-semialdehyde + pyruvate = (2S,4S)-4-hydroxy-2,3,4,5-tetrahydrodipicolinate + H2O + H(+) [RHEA:34171]

Sub-pathway: DL-2,6-diaminopimelate from LL-2,6-diaminopimelate
Step 1 of 1: diaminopimelate epimerase (EC 5.1.1.7). Genes: dapF (CA2015_1705, A0A0H4PDD8)
  (2S,6S)-2,6-diaminopimelate = meso-2,6-diaminopimelate [RHEA:15393]

Sub-pathway: L-lysine from DL-2,6-diaminopimelate
Step 1 of 1: diaminopimelate decarboxylase (EC 4.1.1.20). Genes: lysA (CA2015_0943, A0A0H4PB73)
  meso-2,6-diaminopimelate + H(+) = L-lysine + CO2 [RHEA:15101]

Pathway: L-lysine biosynthesis via DAP pathway (amino-acid biosynthesis) in Cyclobacterium amurskyense.
